# Proteasome - Ictalurus furcatus (blue catfish)
KEGG pathway ifu03050
Organism: Ictalurus furcatus (blue catfish) (Eukaryotes > Animals > Fishes > Siluriformes)
Projected from a reference pathway through KEGG orthologs, so not all of it need apply to this organism.
Class: Genetic Information Processing > Folding, sorting and degradation

The proteasome is a protein-destroying apparatus involved in many essential cellular functions, such as regulation of cell cycle, cell differentiation, signal transduction pathways, antigen processing for appropriate immune responses, stress signaling, inflammatory responses, and apoptosis. It is capable of degrading a variety of cellular proteins in a rapid and timely fashion and most substrate proteins are modified by ubiquitin before their degradation by the proteasome. The proteasome is a large protein complex consisting of a proteolytic core called the 20S particle and ancillary factors that regulate its activity in various ways. The most common form is the 26S proteasome containing one 20S core particle and two 19S regulatory particles that enable the proteasome to degrade ubiquitinated proteins by an ATP-dependent mechanism. Another form is the immunoproteasome containing two 11S regulatory particles, PA28 alpha and PA28 beta, which are induced by interferon gamma under the conditions of intensified immune response. Other regulatory particles include PA28 gamma and PA200. Although PA28 gamma also belongs to a family of activators of the 20S proteasome, it is localized within the nucleus and forms a homoheptamer. PA28 gamma has been implicated in the regulation of cell cycle progression and apoptosis. PA200 has been identified as a large nuclear protein that stimulates proteasomal hydrolysis of peptides.

[Genes]
  psma2a (128599609): proteasome subunit alpha type-2 [K02726; EC 3.4.25.1]
  psmc4 (128599943): 26S proteasome regulatory subunit 6B [K03063]
  psmb4 (128600518): proteasome subunit beta type-4 [K02736; EC 3.4.25.1]
  psmb2 (128600541): proteasome subunit beta type-2 [K02734; EC 3.4.25.1]
  psma2b (128600592): proteasome_alpha_type_2 domain-containing protein [K02726; EC 3.4.25.1]
  psmd3 (128600650): 26S proteasome non-ATPase regulatory subunit 3 [K03033]
  sem1 (128600685): 26S proteasome complex subunit SEM1 [K10881]
  psmc6 (128601182): 26S proteasome regulatory subunit 10B [K03064]
  psma8 (128601204): proteasome subunit alpha-type 8 [K02731; EC 3.4.25.1]
  psma6b (128601503): proteasome subunit alpha type-6 isoform X1 [K02730; EC 3.4.25.1]
  psmb13a (128601940): proteasome 20S subunit beta 13a [K02739; EC 3.4.25.1]
  128601941: proteasome subunit beta type-8-like [K02740; EC 3.4.25.1]
  psmb8a (128602069): proteasome subunit beta type-8 [K02740; EC 3.4.25.1]
  psmb12 (128602070): proteasome 20S subunit beta 12 isoform X1 [K02738; EC 3.4.25.1]
  psmb9a (128602278): proteasome subunit beta type-9 [K02741; EC 3.4.25.1]
  psmc3 (128602662): 26S proteasome regulatory subunit 6A [K03065]
  psmb1 (128605275): proteasome subunit beta type-1 [K02732; EC 3.4.25.1]
  psmd8 (128606839): 26S proteasome non-ATPase regulatory subunit 8 [K03031]
  psmb5 (128609644): proteasome subunit beta type-5 isoform X1 [K02737; EC 3.4.25.1]
  psma1 (128611064): proteasome subunit alpha type-1 [K02725; EC 3.4.25.1]
  psmd13 (128611655): 26S proteasome non-ATPase regulatory subunit 13 [K03039]
  psma3 (128612363): proteasome subunit alpha type-3 [K02727; EC 3.4.25.1]
  psmc1a (128612608): proteasome 26S subunit, ATPase 1a [K03062]
  psma6a (128612795): proteasome subunit alpha type-6a [K02730; EC 3.4.25.1]
  psmd1 (128613490): 26S proteasome non-ATPase regulatory subunit 1 [K03032]
  128613760: 26S proteasome regulatory subunit N9 [K03039]
  psmd14 (128613825): 26S proteasome non-ATPase regulatory subunit 14 [K03030]
  psmd7 (128613952): 26S proteasome non-ATPase regulatory subunit 7 [K03038]
  psmf1 (128614627): proteasome inhibitor PI31 subunit [K06700]
  psmd4a (128615342): 26S proteasome non-ATPase regulatory subunit 4a [K03029]
  psmd12 (128615374): 26S proteasome non-ATPase regulatory subunit 12 [K03035]
  psmb3 (128616166): proteasome subunit beta type-3 [K02735; EC 3.4.25.1]
  psme2 (128616725): proteasome activator complex subunit 2 [K06697]
  psmd11b (128616938): 26S proteasome non-ATPase regulatory subunit 11B [K03036]
  psme3 (128616970): proteasome activator complex subunit 3 [K06698]
  psme4b (128617016): proteasome activator complex subunit 4B isoform X1 [K06699]
  psmc5 (128617516): 26S proteasome regulatory subunit 8 isoform X1 [K03066]
  psmb10 (128617968): proteasome subunit beta type-10 [K02739; EC 3.4.25.1]
  psma4 (128618069): proteasome subunit alpha type-4 [K02728; EC 3.4.25.1]
  adrm1 (128619018): proteasomal ubiquitin receptor ADRM1 isoform X1 [K06691]
  128619324: 26S proteasome regulatory subunit N13 [K06691]
  128619638: proteasome subunit alpha type-7 [K02731; EC 3.4.25.1]
  psmb11b (128619645): proteasome subunit beta type-11b [K11598; EC 3.4.25.1]
  psmd2 (128621506): 26S proteasome non-ATPase regulatory subunit 2 [K03028]
  psma6l (128621677): proteasome 20S subunit alpha 6, like isoform X1 [K02730; EC 3.4.25.1]
  psmb7 (128622241): proteasome subunit beta type-7 [K02739; EC 3.4.25.1]
  pomp (128622266): proteasome maturation protein [K11599]
  psmc2 (128623205): 26S proteasome regulatory subunit 7 [K03061]
  ifng1 (128623397): interferon gamma 1 isoform X1 [K04687]
  psma5 (128624756): proteasome subunit alpha type-5 [K02729; EC 3.4.25.1]
  psme1 (128624845): proteasome activator complex subunit 1 isoform X1 [K06696]
  psmd6 (128624865): 26S proteasome non-ATPase regulatory subunit 6 [K03037]
  psmd9 (128625582): 26S proteasome non-ATPase regulatory subunit 9 [K06693]

[Related pathways]
  Ubiquitin mediated proteolysis
